Organism: Parabacteroides chinchillae. Proteins placed by automatic annotation (unreviewed entries).

Member: mannonate dehydratase (EC 4.2.1.8). Genes: uxuA (SAMN05444001_1197, A0A8G2BYE9)
  D-mannonate = 2-dehydro-3-deoxy-D-gluconate + H2O [RHEA:20097]

Pathway: pentose and glucuronate interconversion (carbohydrate metabolism) in Parabacteroides chinchillae.
